Succinyl-CoA degradation in Propithecus coquereli

Class: Ketone metabolism. Proteins placed by automatic annotation (unreviewed entries).

Sub-pathway: acetoacetyl-CoA from succinyl-CoA
Step 1 of 1: 3-oxoacid CoA-transferase (EC 2.8.3.5). Genes: ENSPCOG00000028649.1 (A0A2K6GZP1)
  a 3-oxo acid + succinyl-CoA = a 3-oxoacyl-CoA + succinate [RHEA:24564]
